Organism: Polyporus arcularius HHB13444. Proteins placed by automatic annotation (unreviewed entries).

Other members. Genes: K466DRAFT_667433 (A0A5C3NV66), K466DRAFT_503263 (A0A5C3NW96), K466DRAFT_500683 (A0A5C3NYB6), K466DRAFT_589434 (A0A5C3P2C6), K466DRAFT_602054 (A0A5C3P815), K466DRAFT_524842 (A0A5C3P8L6), K466DRAFT_646499 (A0A5C3PA83), K466DRAFT_485586 (A0A5C3PKD2), K466DRAFT_485685 (A0A5C3PKY4), K466DRAFT_484750 (A0A5C3PM99), K466DRAFT_483196 (A0A5C3PNE0), K466DRAFT_643811 (A0A5C3PPG1), K466DRAFT_479192 (A0A5C3PWR6), K466DRAFT_478803 (A0A5C3PX35)

Pathway: glycosylphosphatidylinositol-anchor biosynthesis (glycolipid biosynthesis) in Polyporus arcularius HHB13444.
